Enterobacter sp. DSM 30060

Carbohydrate-active enzymes of this genome, by CAZy family (locus or protein name [GenBank protein]).
Taxonomy ID: 2747372
Lineage: cellular organisms; Bacteria; Pseudomonadati; Pseudomonadota; Gammaproteobacteria; Enterobacterales; Enterobacteriaceae; Enterobacter; unclassified Enterobacter
Glycoside Hydrolases (GH) in 68 proteins; GlycosylTransferases (GT) in 40 proteins; Polysaccharide Lyases (PL) in 1 proteins; Carbohydrate Esterases (CE) in 6 proteins; Auxiliary Activitys (AA) in 1 proteins; Carbohydrate-Binding Modules (CBM) in 14 proteins

GH1 (6): HWQ15_08405 [QLA02113.1]; HWQ15_01600 [QLA00866.1]; HWQ15_03875 (BglA) [QLA01288.1]; HWQ15_03570 [QLA01231.1]; HWQ15_15360 [QLA03369.1]; HWQ15_03055 [QLA01136.1]
GH2 (1): HWQ15_10195 (LacZ) [QLA02431.1]
GH3 (3): HWQ15_17425 [QLA03748.1]; HWQ15_16790 (NagZ) [QLA03629.1]; HWQ15_00345 (BglX) [QLA00637.1]
GH4 (3): HWQ15_02075 [QLA00956.1]; HWQ15_17220 [QLA03710.1]; HWQ15_08285 [QLA02092.1]
GH5 (1): HWQ15_11240 [QLA02611.1]
GH8 (1): HWQ15_07025 (BcsZ) [QLA04838.1]
GH13 (6): HWQ15_20720 [QLA04350.1]; HWQ15_10945 (TreC) [QLA02563.1]; HWQ15_19665 (TreY) [QLA04148.1]; HWQ15_03715 [QLA01260.1]; HWQ15_22260 (AmyA) [QLA04636.1]; HWQ15_07185 [QLA01889.1]
GH18 (1): HWQ15_17060 [QLA03680.1]
GH18+CBM5+CBM5 (1): HWQ15_15730 [QLA03440.1]
GH19 (1): HWQ15_01690 [QLA00883.1]
GH19+CBM73 (1): HWQ15_15740 [QLA03442.1]
GH20 (1): HWQ15_10965 [QLA02566.1]
GH23 (5): HWQ15_04210 (MltC) [QLA04810.1]; HWQ15_21465 (EmtA) [QLA04489.1]; HWQ15_02210 (MltF) [QLA00981.1]; HWQ15_15735 (IagB) [QLA03441.1]; HWQ15_11695 (SltY) [QLA02694.1]
GH23+CBM50+CBM50 (1): HWQ15_12695 (MltD) [QLA02879.1]
GH24 (2): HWQ15_06960 (fragment) [QLA01853.1]; HWQ15_20380 [QLA04286.1]
GH28 (1): HWQ15_19530 [QLA04126.1]
GH31 (4): HWQ15_15385 [QLA03374.1]; HWQ15_07845 [QLA02011.1]; HWQ15_17010 [QLA03670.1]; HWQ15_08810 (YicI) [QLA02189.1]
GH32 (1): HWQ15_19740 [QLA04163.1]
GH36 (2): HWQ15_07735 [QLA01989.1]; HWQ15_05100 [QLA01511.1]
GH37 (2): HWQ15_21450 [QLA04486.1]; HWQ15_06945 (TreF) [QLA01850.1]
GH38 (1): HWQ15_14900 (MngB) [QLA03287.1]
GH43 (1): HWQ15_12190 [QLA02789.1]
GH43+CBM91 (1): HWQ15_11045 [QLA02580.1]
GH65 (1): HWQ15_20685 [QLA04343.1]
GH73 (2): HWQ15_16655 (FlgJ) [QLA03605.1]; HWQ15_07180 [QLA01888.1]
GH77 (1): HWQ15_06360 (MalQ) [QLA01744.1]
GH102 (1): HWQ15_03440 (MltA) [QLA01209.1]
GH103 (1): HWQ15_02975 (MltB) [QLA01120.1]
GH104 (2): HWQ15_18200 [QLA03879.1]; HWQ15_22785 [QLA04725.1]
GH105 (1): HWQ15_21930 [QLA04954.1]
GH127 (1): HWQ15_07255 [QLA01903.1]
GH154 (1): HWQ15_04490 [QLA01401.1]
GH186 (1): HWQ15_19255 [QLA04074.1]
GHnc (3): HWQ15_03275 [QLA01178.1]; HWQ15_01750 [QLA00895.1]; HWQ15_16740 (YceG) [QLA03621.1]
GT2 (12): HWQ15_07035 (BcsA) [QLA01866.1]; HWQ15_00105 (WcaA) [QLA00591.1]; HWQ15_09075 [QLA02239.1]; HWQ15_04330 (PgaC) [QLA01371.1]; HWQ15_00085 (WcaE) [QLA00587.1]; HWQ15_06665 [QLA01803.1]; HWQ15_23075 [QLA04773.1]; HWQ15_09000 [QLA02224.1]; HWQ15_09030 [QLA02230.1]; HWQ15_08990 [QLA02222.1]; HWQ15_01710 [QLA00887.1]; HWQ15_23080 [QLA04774.1]
GT4 (5): HWQ15_09010 [QLA02226.1]; HWQ15_09070 [QLA02238.1]; HWQ15_00030 (WcaL) [QLA00577.1]; HWQ15_09005 [QLA02225.1]; HWQ15_00060 (WcaI) [QLA00583.1]
GT5 (1): HWQ15_06400 (GlgA) [QLA04832.1]
GT9 (3): HWQ15_09040 (RfaC) [QLA02232.1]; HWQ15_09015 (RfaQ) [QLA02227.1]; HWQ15_09045 (RfaF) [QLA02233.1]
GT17 (1): HWQ15_18710 [QLA03972.1]
GT19 (1): HWQ15_12545 (LpxB) [QLA02856.1]
GT20 (1): HWQ15_22050 (OtsA) [QLA04601.1]
GT26 (1): HWQ15_09195 (RffM) [QLA02260.1]
GT28 (1): HWQ15_12090 (MurG) [QLA02770.1]
GT30 (1): HWQ15_08995 (WaaA) [QLA02223.1]
GT35 (2): HWQ15_06365 (MalP) [QLA01745.1]; HWQ15_06395 (GlgP) [QLA01751.1]
GT51 (4): HWQ15_12390 (MrcB) [QLA02825.1]; HWQ15_06265 (MrcA) [QLA01726.1]; HWQ15_05420 (MtgA) [QLA01571.1]; HWQ15_02060 (PbpC) [QLA00953.1]
GT56 (1): HWQ15_09185 [QLA02258.1]
GT119 (2): HWQ15_12085 (FtsW) [QLA02769.1]; HWQ15_14550 (MrdB) [QLA03230.1]
GT120 (1): HWQ15_09190 (WzyE) [QLA02259.1]
GT121 (1): HWQ15_09025 [QLA02229.1]
GT122 (1): HWQ15_23085 [QLA04775.1]
GTnc (1): HWQ15_00095 (WcaC) [QLA00589.1]
PL22 (1): HWQ15_03645 [QLA01246.1]
CE4+GH153 (1): HWQ15_04325 (PgaB) [QLA01370.1]
CE8 (1): HWQ15_15075 [QLA03315.1]
CE9 (2): HWQ15_14700 (NagA) [QLA03252.1]; HWQ15_05075 (NagA) [QLA01506.1]
CE11 (1): HWQ15_12120 (LpxC) [QLA02776.1]
CEnc (1): HWQ15_17225 (ChbG) [QLA03711.1]
AA10+CBM73 (1): HWQ15_10970 (GbpA) [QLA02567.1]
CBM34+GH13 (1): HWQ15_13270 (MalZ) [QLA02987.1]
CBM48+GH13 (3): HWQ15_06410 (GlgX) [QLA01753.1]; HWQ15_19660 (GlgX) [QLA04147.1]; HWQ15_19670 (TreZ) [QLA04149.1]
CBM50 (4): HWQ15_21830 (MepM) [QLA04558.1]; HWQ15_03810 [QLA01276.1]; HWQ15_04470 (LysM) [QLA01398.1]; HWQ15_03190 (NlpD) [QLA01161.1]
CBMnc+GH13 (1): HWQ15_06415 (GlgB) [QLA01754.1]